A KEGG organism pathway
Organism: Struthio camelus australis (South African ostrich) (Eukaryotes > Animals > Birds > Palaeognathae)
Derived from the reference map by orthology, which does not show that the pathway is active here.

Interactions and regulation (reference wiring, genes placed by orthology)
- Key: -> activation, -| inhibition, => induced expression, =| repressed expression, --- binding, -+- dissociation, ..> indirect effect, -/- lost interaction, ... state change.
- SUGT1 -> NOD1
- NOD1 -> ATG16L1; RIPK2/104146298 [RIPK2]
- ATG16L1 --- ATG5; ATG12
- ATG16L1 -> GABARAPL2 group (GABARAPL2, MAP1LC3A, MAP1LC3C, MAP1LC3B, 104152140 [GABARAP], 104153915 [MAP1LC])
- ATG12 -> GABARAPL2 group
- ATG5 --- ATG12
- ATG5 -> GABARAPL2 group
- RIPK2/104146298 [RIPK2] -> TAB1/TAB2/TAB3; TRAF3
- TRAF3 -> IKBKE
- IKBKE --- TBK1; TANK
- TAB1/TAB2/TAB3 --- MAP3K7
- MAP3K7 -> CHUK/IKBKB; MAPK1; MAPK9/MAPK10/MAPK8; MAPK11 group (MAPK11, MAPK12, MAPK13, MAPK14) (phosphorylation)
- CHUK/IKBKB phosphorylates NFKBIA
- NFKBIA -+- NFKB1
- NFKB1 -> IL1B; IL18; IL6; 104149933 [IL8]/104149934 [IL8]/104149945 [IL8]; CCL5
- MAPK1 -> JUN (phosphorylation)
- JUN -> IL1B; IL18; IL6; 104149933 [IL8]/104149934 [IL8]/104149945 [IL8]; CCL5
- MAPK11 group -> JUN (phosphorylation)
- MAPK9/MAPK10/MAPK8 -> JUN (phosphorylation)
- XIAP -> RIPK2/104146298 [RIPK2] (ubiquitination)
- BIRC2 -> RIPK2/104146298 [RIPK2] (ubiquitination)
- CARD9 -> RIPK2/104146298 [RIPK2]
- TRAF2/TRAF5/TRAF6 -> RIPK2/104146298 [RIPK2]
- TNFAIP3 -> RIPK2/104146298 [RIPK2]
- NLRX1 -| 104148594 [MAVS]
- 104148594 [MAVS] -> TRAF3
- ATP -> P2RX7
- CTSB -> 104149788 [NLRP3]
- 104149788 [NLRP3] --- 104142158 [CARD8]
- Calcium cation -> CASR/GPRC6A
- CASR/GPRC6A -> PLCB1/PLCB4/PLCB2
- PLCB1/PLCB4/PLCB2 -> D-myo-Inositol 1,4,5-trisphosphate
- D-myo-Inositol 1,4,5-trisphosphate -> ITPR1/ITPR2/ITPR3
- ITPR1/ITPR2/ITPR3 -> Calcium cation
- Calcium cation -> 104149788 [NLRP3]
- RNASEL -> DHX33
- DHX33 --- 104148594 [MAVS]
- 104148594 [MAVS] -> 104149788 [NLRP3] (binding/association)
- 104148594 [MAVS] --- MFN1/MFN2
- NEK7 -> 104149788 [NLRP3]
- BRCC3 -> 104149788 [NLRP3]
- CASP8/104150169 [CASP8] -> 104146224 [CASP1]
- TLR4 -> TICAM1; MYD88
- MYD88 -> IRAK4
- IRAK4 --- TRAF6
- IFNB1/104147423 [IFNA]/104152576 [IFNB] -> IFNAR1/IFNAR2
- IFNAR1/IFNAR2 -> JAK1; TYK2
- JAK1 --- TYK2
- JAK1 -> STAT1
- NAMPT -> 104151452 [CYBB]
- L-Homocysteine -> 104151452 [CYBB]
- RIPK1 -> DNM1L
- TXNIP --- TXN2/104145328 [TXN]/104139160 [TXN]
- TXNIP -> 104149788 [NLRP3]
- SUGT1 -> 104149788 [NLRP3]
- SUGT1 --- HSP90AB1/HSP90AA1
- HSP90AB1/HSP90AA1 --- 104149788 [NLRP3]
- Nitric oxide -| 104149788 [NLRP3]
- NFKBIA -> NFKB1 (dissociation)
- NFKB1 -> 104149788 [NLRP3]
- 104146224 [CASP1] -> IL1B; IL18
- 104154125 [NLRP12]/104141492 [NLRP12] -| NFKB1
- RHOA -> PKN2
- TMEM173 -> TBK1
- TBK1 -> NFKB1
- NFKB1 -> IFNB1/104147423 [IFNA]/104152576 [IFNB]

Genes
- NOD1 (104152514): nucleotide-binding oligomerization domain-containing protein 1 isoform X1 [K08727]
- 104146298: receptor-interacting serine/threonine-protein kinase 2-like [K08846; EC 2.7.11.1]
- RIPK2 (104143941): receptor-interacting serine/threonine-protein kinase 2 [K08846; EC 2.7.11.1]
- CHUK (104149540): inhibitor of nuclear factor kappa-B kinase subunit alpha isoform X1 [K04467; EC 2.7.11.10]
- IKBKB (104148759): inhibitor of nuclear factor kappa-B kinase subunit beta [K07209; EC 2.7.11.10]
- NFKBIA (104141593): NF-kappa-B inhibitor alpha [K04734]
- NFKB1 (104153443): nuclear factor NF-kappa-B p105 subunit isoform X1 [K02580]
- IL1B (104148037): interleukin-1 beta [K04519]
- IL18 (104141092): interleukin-18 [K05482]
- IL6 (104145141): interleukin-6 [K05405]
- 104149933: growth-regulated alpha protein-like [K10030]
- 104149934: LOW QUALITY PROTEIN: interleukin-8-like [K10030]
- 104149945: interleukin-8-like [K10030]
- CCL5 (104146235): C-C motif chemokine 5 isoform X1 [K12499]
- 104137781: ostricacin-1 [K21100]
- MAP3K7 (104144138): mitogen-activated protein kinase kinase kinase 7 isoform X1 [K04427; EC 2.7.11.25]
- TAB1 (104137958): TGF-beta-activated kinase 1 and MAP3K7-binding protein 1 [K04403]
- TAB2 (104151181): TGF-beta-activated kinase 1 and MAP3K7-binding protein 2 [K04404]
- TAB3 (104149971): TGF-beta-activated kinase 1 and MAP3K7-binding protein 3 isoform X1 [K12793]
- MAPK1 (104138865): LOW QUALITY PROTEIN: mitogen-activated protein kinase 1 [K04371; EC 2.7.11.24]
- MAPK9 (104142382): mitogen-activated protein kinase 9 isoform X1 [K04440; EC 2.7.11.24]
- MAPK10 (104145156): mitogen-activated protein kinase 10 [K04440; EC 2.7.11.24]
- MAPK8 (104146010): mitogen-activated protein kinase 8 isoform X1 [K04440; EC 2.7.11.24]
- MAPK11 (104151524): mitogen-activated protein kinase 11 [K04441; EC 2.7.11.24]
- MAPK12 (104151532): mitogen-activated protein kinase 12 [K04441; EC 2.7.11.24]
- MAPK13 (104139401): mitogen-activated protein kinase 13 [K04441; EC 2.7.11.24]
- MAPK14 (104139403): mitogen-activated protein kinase 14 [K04441; EC 2.7.11.24]
- JUN (104152786): transcription factor AP-1 [K04448]
- ATG16L1 (104140763): autophagy-related protein 16-1 isoform X1 [K17890]
- ATG5 (104145414): autophagy protein 5 isoform X1 [K08339]
- ATG12 (104150996): ubiquitin-like protein ATG12 [K08336]
- GABARAPL2 (104151929): gamma-aminobutyric acid receptor-associated protein-like 2 [K08341]
- 104152140: gamma-aminobutyric acid receptor-associated protein-like 1 [K08341]
- 104153915: microtubule-associated proteins 1A/1B light chain 3C-like [K10435]
- MAP1LC3A (104147956): microtubule-associated proteins 1A/1B light chain 3A [K10435]
- MAP1LC3C (104148104): microtubule-associated proteins 1A/1B light chain 3C [K10435]
- MAP1LC3B (104140958): microtubule-associated proteins 1A/1B light chain 3B [K10435]
- SUGT1 (104142493): suppressor of G2 allele of SKP1 homolog [K12795]
- XIAP (104150010): E3 ubiquitin-protein ligase XIAP [K04725; EC 2.3.2.27]
- ERBB2IP (104146915): protein LAP2 [K12796]
- BIRC2 (104151766): baculoviral IAP repeat-containing protein 2 [K16060]
- TRAF2 (104139746): TNF receptor-associated factor 2 isoform X1 [K03173; EC 2.3.2.27]
- TRAF5 (104140281): LOW QUALITY PROTEIN: TNF receptor-associated factor 5 [K09849]
- TRAF6 (104152881): TNF receptor-associated factor 6 [K03175; EC 2.3.2.27]
- CARD9 (104138226): caspase recruitment domain-containing protein 9 isoform X1 [K12794]
- TNFAIP3 (104153150): tumor necrosis factor alpha-induced protein 3 isoform X1 [K11859; EC 3.4.19.12]
- 104148594: uncharacterized protein LOC104148594 [K12648]
- TRAF3 (104144466): TNF receptor-associated factor 3 [K03174]
- TBK1 (104142062): serine/threonine-protein kinase TBK1 [K05410; EC 2.7.11.10]
- IKBKE (104142394): inhibitor of nuclear factor kappa-B kinase subunit epsilon [K07211; EC 2.7.11.10]
- TANK (104144915): TRAF family member-associated NF-kappa-B activator [K12650]
- IFNB1 (104145483): interferon beta [K05414]
- 104147423: interferon alpha-2-like [K05414]
- 104152576: interferon type B-like [K05415]
- NLRX1 (104141122): NLR family member X1 [K12653]
- ANTXRL (104146015): anthrax toxin receptor-like isoform X1 [K20909]
- ANTXR1 (104140549): anthrax toxin receptor 1 isoform X1 [K20909]
- ANTXR2 (104139585): anthrax toxin receptor 2 [K20909]
- 104146224: caspase-1-like [K01370; EC 3.4.22.36]
- BCL2 (104145935): apoptosis regulator Bcl-2 [K02161]
- BCL2L1 (104142529): bcl-2-like protein 1 [K04570]
- CTSB (104138987): cathepsin B [K01363; EC 3.4.22.1]
- 104149788: NACHT, LRR and PYD domains-containing protein 3-like [K12800]
- PANX1 (104150096): pannexin-1 [K03443]
- P2RX7 (104138801): P2X purinoceptor 7 isoform X1 [K05220]
- TRPM2 (104137790): transient receptor potential cation channel subfamily M member 2 isoform X1 [K04977; EC 3.6.1.13]
- TRPV2 (104142799): transient receptor potential cation channel subfamily V member 2 [K04971]
- CASR (104150693): extracellular calcium-sensing receptor [K04612]
- GPRC6A (104148480): G-protein coupled receptor family C group 6 member A [K04622]
- PLCB1 (104143465): 1-phosphatidylinositol 4,5-bisphosphate phosphodiesterase beta-1 [K05858; EC 3.1.4.11]
- PLCB4 (104143466): 1-phosphatidylinositol 4,5-bisphosphate phosphodiesterase beta-4 isoform X1 [K05858; EC 3.1.4.11]
- PLCB2 (104141500): 1-phosphatidylinositol 4,5-bisphosphate phosphodiesterase beta-2 [K05858; EC 3.1.4.11]
- ITPR1 (104153263): inositol 1,4,5-trisphosphate receptor type 1 [K04958]
- ITPR2 (104154123): inositol 1,4,5-trisphosphate receptor type 2 [K04959]
- ITPR3 (104142092): LOW QUALITY PROTEIN: inositol 1,4,5-trisphosphate receptor type 3 [K04960]
- VDAC1 (104146920): voltage-dependent anion-selective channel protein 1 [K05862]
- VDAC2 (104141752): voltage-dependent anion-selective channel protein 2 [K15040]
- VDAC3 (104148757): voltage-dependent anion-selective channel protein 3 isoform X1 [K15041]
- MCU (104144939): LOW QUALITY PROTEIN: calcium uniporter protein, mitochondrial [K20858]
- RNASEL (104142669): 2-5A-dependent ribonuclease [K01165]
- DHX33 (104146191): putative ATP-dependent RNA helicase DHX33 isoform X1 [K17820; EC 5.6.2.6]
- MFN1 (104149949): mitofusin-1 isoform X1 [K21356; EC 3.6.5.-]
- MFN2 (104141854): LOW QUALITY PROTEIN: mitofusin-2 [K06030; EC 3.6.5.-]
- RIPK1 (104146121): receptor-interacting serine/threonine-protein kinase 1 [K02861; EC 2.7.11.1]
- DNM1L (104147302): dynamin-1-like protein isoform X1 [K17065; EC 3.6.5.5]
- NAMPT (104138416): nicotinamide phosphoribosyltransferase [K03462; EC 2.4.2.12]
- 104151452: cytochrome b-245 heavy chain [K21421; EC 1.-.-.-]
- TXNIP (104147062): thioredoxin-interacting protein [K20910]
- 104145328: thioredoxin-like [K03671]
- TXN2 (104150211): thioredoxin, mitochondrial [K03671]
- 104139160: thioredoxin [K03671]
- NEK7 (104140801): serine/threonine-protein kinase Nek7 isoform X1 [K20876; EC 2.7.11.34]
- BRCC3 (104150603): lys-63-specific deubiquitinase BRCC36 [K11864; EC 3.4.19.-]
- HSP90AB1 (104151701): heat shock protein HSP 90-beta [K04079]
- HSP90AA1 (104144461): heat shock protein HSP 90-alpha [K04079]
- 104142158: caspase recruitment domain-containing protein 8-like isoform X1 [K12801]
- PSTPIP1 (104148363): proline-serine-threonine phosphatase-interacting protein 1 isoform X1 [K12804]
- CASP8 (104150167): caspase-8 [K04398; EC 3.4.22.61]
- 104150169: caspase-8-like [K04398; EC 3.4.22.61]
- 104154125: NACHT, LRR and PYD domains-containing protein 3-like isoform X1 [K20865]
- 104141492: NACHT, LRR and PYD domains-containing protein 3-like [K20865]
- PRKCD (104147015): protein kinase C delta type [K06068; EC 2.7.11.13]
- TP53BP1 (104141030): tumor suppressor p53-binding protein 1 [K20915]
- RHOA (104142885): transforming protein RhoA [K04513]
- PKN2 (104149086): serine/threonine-protein kinase N2 isoform X1 [K23691; EC 2.7.11.13]
- YWHAE (104144725): 14-3-3 protein epsilon isoform X1 [K06630]
- IFNAR1 (104139454): interferon alpha/beta receptor 1 [K05130]
- IFNAR2 (104139456): interferon alpha/beta receptor 2 isoform X1 [K05131]
- JAK1 (104153079): tyrosine-protein kinase JAK1 isoform X1 [K11217; EC 2.7.10.2]
- TYK2 (104141134): non-receptor tyrosine-protein kinase TYK2 [K11219; EC 2.7.10.2]
- STAT1 (104143404): signal transducer and activator of transcription 1-alpha/beta [K11220]
- TLR4 (104139792): toll-like receptor 4 [K10160]
- TICAM1 (104145946): TIR domain-containing adapter molecule 1 [K05842]
- MYD88 (104148783): myeloid differentiation primary response protein MyD88 [K04729]
- IRAK4 (104153326): LOW QUALITY PROTEIN: interleukin-1 receptor-associated kinase 4 [K04733; EC 2.7.11.1]
- TMEM173 (104150480): stimulator of interferon genes protein [K12654]

Name of this pathway: NOD-like receptor signaling pathway - Struthio camelus australis (South African ostrich)
KEGG pathway scam04621
Class: Organismal Systems > Immune system
